Stfa2l1
Organism: Mus musculus (translated from human by orthology)
Evidence: text mining, prediction, high-throughput screens or automatic expansion of pathway diagrams; not curated as such by hand
Identifier: Q8BWM3

Text-mined or predicted regulation:
- Tfap2d (Transcription factor AP-2-delta) induces transcription of Stfa2l1 [ExTRI; PMID 11095974]
- Transcription factors without a cited paper, each regulates transcription of Stfa2l1: Atf4 [HOCOMOCO, JASPAR, ReMap, DoRothEA confidence C]; Cebpa [ARACNe-GTEx, PAZAR, DoRothEA confidence D]; Ctcf, Ebf1, Ep300, Nfkb1, Pax5, Rad21, Smc3, Spi1 [ENCODE-distal]; Foxa1, Runx1, Tal1 [PAZAR, DoRothEA confidence D]